One subsystem of Path2Models BMID000000142359, a genome-scale metabolic model of Fervidicoccus fontis (strain DSM 19380 / VKM B-2539 / Kam940): 6 reactions and 5 genes.
The model assigns no subsystems; reactions are grouped by the KEGG pathway of their KEGG reaction, so a group may be only a fragment of its pathway. Arrows are two-way because the pipeline did not curate directions.

1. L-aspartate-4-semialdehyde hydro-lyase [adding pyruvate and cyclizing; (2S,4S)-4-hydroxy-2,3,4,5-tetrahydrodipicolinate-forming], EC 4.3.3.-, 4.3.3.7
   pyruvate + L-aspartate 4-semialdehyde <=> H(+) + H2O + (4S)-4-hydroxy-2,3,4,5-tetrahydro-(2S)-dipicolinate  (intracellular)
   Genes: FFONT_RS01105 [FFONT_0225]

2. 2,3,4,5-Tetrahydrodipicolinate:NAD+ oxidoreductase, EC 1.3.1.26
   H(+) + NADH(2-) + (S)-2,3-dihydrodipicolinate <=> (S)-2,3,4,5-tetrahydrodipicolinate(2-) + NAD(+)  (intracellular)
   Genes: FFONT_RS04455 [FFONT_0902]

3. 2,3,4,5-Tetrahydrodipicolinate:NADP+ oxidoreductase, EC 1.3.1.26
   H(+) + NADPH + (S)-2,3-dihydrodipicolinate <=> (S)-2,3,4,5-tetrahydrodipicolinate(2-) + NADP(+)  (intracellular)
   Genes: FFONT_RS04455 [FFONT_0902]

4. N-Succinyl-LL-2,6-diaminoheptanedioate amidohydrolase, EC 3.5.1.18
   succinate(2-) + (2S,6S)-2,6-diaminopimelic acid dizwitterion <=> N-(3-carboxylatopropionyl)-LL-2,6-diaminopimelate(2-) + H2O  (intracellular)
   Genes: FFONT_RS02100 [FFONT_0428]

5. meso-2,6-diaminoheptanedioate carboxy-lyase (L-lysine-forming), EC 4.1.1.20
   H(+) + meso-2,6-diaminopimelic acid dizwitterion <=> CO(2) + L-lysinium(1+)  (intracellular)
   Genes: lysA [FFONT_1233]

6. L-2-aminoadipate:2-oxoglutarate aminotransferase, EC 2.6.1.39
   2-oxoglutarate + L-2-aminoadipate <=> 2-oxoadipate(2-) + L-glutamate  (intracellular)
   Genes: FFONT_RS04630 [FFONT_0935]

Subsystem: Lysine biosynthesis